L-methionine biosynthesis via salvage pathway in Paenibacillus rhizovicinus

Class: Amino-acid biosynthesis. Proteins placed by automatic annotation (unreviewed entries).

Sub-pathway: S-methyl-5-thio-alpha-D-ribose 1-phosphate from S-methyl-5'-thioadenosine (hydrolase route)
Step 2 of 2: S-methyl-5-thioribose kinase (EC 2.7.1.100). Genes: mtnK (GZH47_07220, A0A6C0NWT0)
  5-(methylsulfanyl)-D-ribose + ATP = 5-(methylsulfanyl)-alpha-D-ribose 1-phosphate + ADP + H(+) [RHEA:22312]

Sub-pathway: L-methionine from S-methyl-5-thio-alpha-D-ribose 1-phosphate
Step 1 of 6: S-methyl-5-thioribose-1-phosphate isomerase (EC 5.3.1.23). Genes: mtnA (GZH47_07225, A0A6C0NWX2)
  5-(methylsulfanyl)-alpha-D-ribose 1-phosphate = 5-(methylsulfanyl)-D-ribulose 1-phosphate [RHEA:19989]
Step 2 of 6: methylthioribulose 1-phosphate dehydratase (EC 4.2.1.109). Genes: mtnB (GZH47_28890, A0A6C0P771)
  5-(methylsulfanyl)-D-ribulose 1-phosphate = 5-methylsulfanyl-2,3-dioxopentyl phosphate + H2O [RHEA:15549]
Step 4 of 6: 2-hydroxy-3-keto-5-methylthiopentenyl-1-phosphate phosphatase (EC 3.1.3.87). Genes: mtnX (GZH47_28895, A0A6C0P7A1)
  2-hydroxy-5-methylsulfanyl-3-oxopent-1-enyl phosphate + H2O = 1,2-dihydroxy-5-(methylsulfanyl)pent-1-en-3-one + phosphate [RHEA:14481]
Step 5 of 6: acireductone dioxygenase (Fe(2+)-requiring) (EC 1.13.11.54); acireductone dioxygenase (Ni(2+)-requiring) (EC 1.13.11.53). Genes: mtnD (GZH47_29435, A0A6C0PCU9)
  1,2-dihydroxy-5-(methylsulfanyl)pent-1-en-3-one + O2 = 4-methylsulfanyl-2-oxobutanoate + formate + 2 H(+) [RHEA:24504]
  1,2-dihydroxy-5-(methylsulfanyl)pent-1-en-3-one + O2 = 3-(methylsulfanyl)propanoate + CO + formate + 2 H(+) [RHEA:14161]

Not placed at a step:
Other members. Genes: GZH47_28590 (A0A6C0P7I5)
